Translation factors in Arsenicicoccus oral taxon 190 F0371

Genome GCF_001189535.1 (Actinomycetota); 12 of 21 orthologous groups present.

- TufA, Translation elongation factor EF-Tu, a GTPase (COG0050): ADJ73_RS07995 (WP_050347839.1, 397 aa)
- Pth, Peptidyl-tRNA hydrolase (COG0193; EC 3.1.1.29): ADJ73_RS00560 (WP_050346638.1, 199 aa)
- PrfA, Protein chain release factor RF1 (COG0216): ADJ73_RS15745 (WP_050349056.1, 359 aa)
- Efp, Translation elongation factor P (EF-P)/translation initiation factor 5A (eIF-5A) (COG0231): ADJ73_RS11165 (WP_050348321.1, 186 aa)
- Tsf, Translation elongation factor EF-Ts (COG0264): ADJ73_RS14780 (WP_050348900.1, 275 aa)
- InfC, Translation initiation factor IF-3 (COG0290): ADJ73_RS10820 (WP_050348272.1, 211 aa)
- InfA, Translation initiation factor IF-1 (COG0361): ADJ73_RS08135 (WP_006946284.1, 73 aa)
- FusA, Translation elongation factor EF-G, a GTPase (COG0480): ADJ73_RS07990 (WP_050347838.1, 700 aa), ADJ73_RS11775 (WP_050348418.1, 707 aa)
- InfB, Translation initiation factor IF-2, a GTPase (COG0532): ADJ73_RS16665 (WP_082176898.1, 1014 aa)
- PrfB, Protein chain release factor PrfB (COG1186): ADJ73_RS09210 (WP_050348030.1, 369 aa), ADJ73_RS09430 (WP_050348067.1, 150 aa)
- eRF1, Peptide chain release factor 1 (eRF1) (COG1503): ADJ73_RS17205 (WP_172669729.1, 413 aa)
- SelB, Selenocysteine-specific translation elongation factor SelB (COG3276): ADJ73_RS15225 (WP_050349510.1, 590 aa)
Not found in this genome: SUI1 (COG0023), SUI2 (COG1093), GCD2 (COG1184), GCD7 (COG1601), TIF6 (COG1976), EFB1 (COG2092), PrfC (COG4108), TEF1 (COG5256), GCD11 (COG5257)
